Clusters of the STRING functional association network
Organism: Pristionchus pacificus

Mixed, incl. Protein kinase C activity, and Glycolipid transfer protein (GLTP): WBGene00204834, WBGene00091920, WBGene00095762, WBGene00102183, WBGene00102184, WBGene00102386, WBGene00103584, WBGene00113841, WBGene00114488, WBGene00117203, WBGene00117204
Mixed, incl. START domain, and In StAR and phosphatidylcholine transfer protein: WBGene00091920, WBGene00102386, WBGene00103584, WBGene00117203, WBGene00117204
Protein kinase C activity, and Nuclear outer membrane: WBGene00204834, WBGene00095762, WBGene00102183, WBGene00102184, WBGene00113841
Mixed, incl. Cytosolic motility protein, and MSP (Major sperm protein) domain: WBGene00091410, WBGene00204643, WBGene00204203, WBGene00204532, WBGene00272115, WBGene00272335, WBGene00206346, WBGene00274116, WBGene00273865, WBGene00273363, WBGene00273900, WBGene00275295, WBGene00274501, WBGene00276303, WBGene00276912, WBGene00277158, WBGene00276845, WBGene00276885, WBGene00278322, WBGene00277166, WBGene00277648, WBGene00277606, WBGene00278518, WBGene00279887, WBGene00089845, WBGene00092151, WBGene00092760, WBGene00095302, WBGene00096072, WBGene00096789, WBGene00097710, WBGene00097811, WBGene00098231, WBGene00098577, WBGene00098702, WBGene00099944, WBGene00100751, WBGene00100823, WBGene00103936, WBGene00105379, WBGene00106657, WBGene00106670, WBGene00106997, WBGene00108251, WBGene00109477, WBGene00111302, WBGene00111364, WBGene00112292, WBGene00113407, WBGene00117373, WBGene00118176, WBGene00118751
Mixed, incl. MSP (Major sperm protein) domain, and Protein phosphatase inhibitor activity: WBGene00091410, WBGene00204643, WBGene00204203, WBGene00204532, WBGene00272115, WBGene00272335, WBGene00206346, WBGene00274116, WBGene00273900, WBGene00275295, WBGene00274501, WBGene00276303, WBGene00276912, WBGene00277158, WBGene00276845, WBGene00276885, WBGene00278322, WBGene00277166, WBGene00277648, WBGene00277606, WBGene00278518, WBGene00279887, WBGene00089845, WBGene00092151, WBGene00092760, WBGene00095302, WBGene00096072, WBGene00096789, WBGene00097710, WBGene00097811, WBGene00098231, WBGene00098577, WBGene00099944, WBGene00100751, WBGene00100823, WBGene00103936, WBGene00106657, WBGene00106670, WBGene00106997, WBGene00109477, WBGene00111302, WBGene00111364, WBGene00113407, WBGene00117373, WBGene00118176, WBGene00118751
Mixed, incl. MSP (Major sperm protein) domain, and Cellular sodium ion homeostasis: WBGene00091410, WBGene00204643, WBGene00204532, WBGene00272115, WBGene00272335, WBGene00206346, WBGene00274116, WBGene00273900, WBGene00275295, WBGene00274501, WBGene00277158, WBGene00276845, WBGene00276885, WBGene00278322, WBGene00277166, WBGene00277648, WBGene00277606, WBGene00278518, WBGene00279887, WBGene00089845, WBGene00092151, WBGene00095302, WBGene00096072, WBGene00096789, WBGene00097710, WBGene00097811, WBGene00098231, WBGene00099944, WBGene00100751, WBGene00100823, WBGene00103936, WBGene00106657, WBGene00106997, WBGene00109477, WBGene00111302, WBGene00111364, WBGene00113407, WBGene00118751
Mixed, incl. MSP (Major sperm protein) domain, and Cellular sodium ion homeostasis: WBGene00091410, WBGene00204643, WBGene00204532, WBGene00272115, WBGene00272335, WBGene00274116, WBGene00273900, WBGene00275295, WBGene00274501, WBGene00277158, WBGene00276845, WBGene00276885, WBGene00277166, WBGene00277648, WBGene00278518, WBGene00279887, WBGene00089845, WBGene00092151, WBGene00095302, WBGene00096789, WBGene00097710, WBGene00097811, WBGene00098231, WBGene00100751, WBGene00100823, WBGene00106657, WBGene00106997, WBGene00109477, WBGene00111364, WBGene00113407, WBGene00118751
Mixed, incl. Cellular sodium ion homeostasis, and MSP (Major sperm protein) domain: WBGene00091410, WBGene00204643, WBGene00204532, WBGene00272115, WBGene00274116, WBGene00273900, WBGene00275295, WBGene00274501, WBGene00276845, WBGene00276885, WBGene00277166, WBGene00277648, WBGene00278518, WBGene00279887, WBGene00089845, WBGene00095302, WBGene00096789, WBGene00097710, WBGene00097811, WBGene00098231, WBGene00100751, WBGene00100823, WBGene00106997, WBGene00111364, WBGene00113407, WBGene00118751
Mixed, incl. Regulation of KIT signaling, and Signal transduction by L1: WBGene00204694, WBGene00272370, WBGene00096606, WBGene00098961, WBGene00117676
Mostly uncharacterized, incl. Cellular sodium ion homeostasis, and PapD-like superfamily: WBGene00091410, WBGene00204532, WBGene00272115, WBGene00273900, WBGene00274501, WBGene00276845, WBGene00277166, WBGene00277648, WBGene00278518, WBGene00089845, WBGene00095302, WBGene00096789, WBGene00097710, WBGene00097811, WBGene00098231, WBGene00100751, WBGene00100823, WBGene00106997, WBGene00111364, WBGene00113407, WBGene00118751
Mixed, incl. Cellular sodium ion homeostasis, and TWIK-related alkaline pH activated K+ channel (TALK): WBGene00204532, WBGene00272115, WBGene00273900, WBGene00274501, WBGene00276845, WBGene00277166, WBGene00278518, WBGene00095302, WBGene00096789, WBGene00097811, WBGene00100823, WBGene00111364, WBGene00118751
Cellular sodium ion homeostasis, and TWIK-related alkaline pH activated K+ channel (TALK): WBGene00272115, WBGene00277166, WBGene00096789, WBGene00100823, WBGene00118751
MSP (Major sperm protein) domain, and Src homology 2 domains: WBGene00204532, WBGene00274501, WBGene00276845, WBGene00095302, WBGene00111364
Cytosolic motility protein, and Caenorhabditis elegans protein of unknown function (DUF780): WBGene00204203, WBGene00276303, WBGene00092760, WBGene00098577, WBGene00117373
Symport, and Zinc ion transport: WBGene00272656, WBGene00272188, WBGene00273966, WBGene00276511, WBGene00276463, WBGene00276718, WBGene00276788, WBGene00278331, WBGene00282306, WBGene00282305, WBGene00282420, WBGene00089608, WBGene00090408, WBGene00091363, WBGene00091795, WBGene00092370, WBGene00097208, WBGene00098037, WBGene00098401, WBGene00098983, WBGene00099815, WBGene00105483, WBGene00105534, WBGene00105850, WBGene00108065, WBGene00108654, WBGene00109244, WBGene00109606, WBGene00110189, WBGene00110498, WBGene00111384, WBGene00111891, WBGene00112299, WBGene00113206, WBGene00114327, WBGene00114951, WBGene00116007, WBGene00116986, WBGene00118547, WBGene00118548
Zinc ion transport, and Copper ion import: WBGene00272188, WBGene00276511, WBGene00276463, WBGene00276718, WBGene00276788, WBGene00090408, WBGene00091363, WBGene00097208, WBGene00098037, WBGene00098401, WBGene00108654, WBGene00110189, WBGene00110498, WBGene00111384, WBGene00113206, WBGene00114951, WBGene00116007
Zinc ion transport, and O-glycan processing: WBGene00276463, WBGene00276718, WBGene00276788, WBGene00090408, WBGene00098037, WBGene00098401, WBGene00108654, WBGene00110189, WBGene00110498, WBGene00111384, WBGene00113206, WBGene00116007
Mixed, incl. Nephrin family interactions, and Cell adhesion mediator activity: WBGene00277510, WBGene00093019, WBGene00096413, WBGene00098839, WBGene00104171, WBGene00109093, WBGene00109825, WBGene00110130, WBGene00110202, WBGene00111232, WBGene00112477
Zinc ion transport: WBGene00276788, WBGene00090408, WBGene00110189, WBGene00111384, WBGene00113206, WBGene00116007
Cell adhesion mediator activity, and Sensory neuron axon guidance: WBGene00096413, WBGene00104171, WBGene00110130, WBGene00110202, WBGene00112477
Copper ion import, and Copper ion binding: WBGene00272188, WBGene00276511, WBGene00091363, WBGene00097208, WBGene00114951
Symport, and Citrate transport: WBGene00272656, WBGene00273966, WBGene00278331, WBGene00282306, WBGene00282305, WBGene00089608, WBGene00091795, WBGene00092370, WBGene00099815, WBGene00105534, WBGene00105850, WBGene00109244, WBGene00109606, WBGene00111891, WBGene00112299, WBGene00116986, WBGene00118548
Glutamate:sodium symporter activity, and Citrate transport: WBGene00089608, WBGene00099815, WBGene00105534, WBGene00109244, WBGene00111891, WBGene00116986
Amino acid:cation symporter activity, and Sodium:dicarboxylate symporter family: WBGene00272656, WBGene00273966, WBGene00278331, WBGene00282306, WBGene00105850
Solute:cation antiporter activity, and Rhesus glycoproteins mediate ammonium transport.: WBGene00203550, WBGene00272150, WBGene00272574, WBGene00275100, WBGene00276254, WBGene00276785, WBGene00277250, WBGene00278201, WBGene00278785, WBGene00280543, WBGene00280556, WBGene00281770, WBGene00284775, WBGene00092516, WBGene00093734, WBGene00094298, WBGene00094914, WBGene00095095, WBGene00095466, WBGene00095608, WBGene00096083, WBGene00097681, WBGene00098937, WBGene00103652, WBGene00103763, WBGene00104462, WBGene00107008, WBGene00107313, WBGene00108084, WBGene00110290, WBGene00111077, WBGene00111916, WBGene00112091, WBGene00113119, WBGene00113228, WBGene00114494, WBGene00116324, WBGene00117576
Cation:cation antiporter activity, and Rhesus glycoproteins mediate ammonium transport.: WBGene00203550, WBGene00272150, WBGene00272574, WBGene00275100, WBGene00276254, WBGene00276785, WBGene00278785, WBGene00280543, WBGene00280556, WBGene00281770, WBGene00284775, WBGene00092516, WBGene00093734, WBGene00094298, WBGene00094914, WBGene00095095, WBGene00095466, WBGene00096083, WBGene00097681, WBGene00098937, WBGene00103652, WBGene00103763, WBGene00104462, WBGene00107008, WBGene00107313, WBGene00108084, WBGene00110290, WBGene00111077, WBGene00111916, WBGene00113119, WBGene00113228, WBGene00114494, WBGene00116324
Antiport, and Rhesus glycoproteins mediate ammonium transport.: WBGene00272150, WBGene00272574, WBGene00275100, WBGene00276254, WBGene00276785, WBGene00092516, WBGene00093734, WBGene00094298, WBGene00094914, WBGene00095095, WBGene00095466, WBGene00098937, WBGene00103763, WBGene00104462, WBGene00107313, WBGene00108084, WBGene00110290, WBGene00111916, WBGene00113119, WBGene00113228
Antiport, and Rhesus glycoproteins mediate ammonium transport.: WBGene00272574, WBGene00276254, WBGene00276785, WBGene00094914, WBGene00095095, WBGene00098937, WBGene00107313
POT family, and Sodium ion import across plasma membrane: WBGene00272150, WBGene00092516, WBGene00103763, WBGene00108084, WBGene00113119, WBGene00113228
Nephrin family interactions, and ZU5 domain: WBGene00093019, WBGene00098839, WBGene00109093, WBGene00109825, WBGene00111232
Calcium:cation antiporter activity: WBGene00203550, WBGene00278785, WBGene00280543, WBGene00281770, WBGene00284775, WBGene00096083, WBGene00097681, WBGene00103652, WBGene00107008, WBGene00111077, WBGene00114494, WBGene00116324
Calcium:cation antiporter activity: WBGene00203550, WBGene00280543, WBGene00281770, WBGene00284775, WBGene00107008, WBGene00116324
Sodium/hydrogen exchanger family, and Voltage gated chloride channel: WBGene00277250, WBGene00278201, WBGene00095608, WBGene00112091, WBGene00117576
Mixed, incl. Transport of nucleotide sugars, and Golgi calcium ion transport: WBGene00202691, WBGene00206238, WBGene00273896, WBGene00274991, WBGene00277008, WBGene00276940, WBGene00278512, WBGene00277710, WBGene00091297, WBGene00092992, WBGene00094919, WBGene00095705, WBGene00098399, WBGene00098645, WBGene00102531, WBGene00106060, WBGene00106662, WBGene00107972, WBGene00112646, WBGene00114610, WBGene00116613
Golgi calcium ion transport, and Nucleotide-sugar transmembrane transport: WBGene00202691, WBGene00206238, WBGene00273896, WBGene00274991, WBGene00276940, WBGene00278512, WBGene00277710, WBGene00092992, WBGene00098399, WBGene00098645, WBGene00102531, WBGene00106662, WBGene00107972, WBGene00114610, WBGene00116613
Nucleotide-sugar transmembrane transport, and EamA-like transporter family: WBGene00206238, WBGene00273896, WBGene00274991, WBGene00276940, WBGene00278512, WBGene00098399, WBGene00098645, WBGene00102531, WBGene00106662, WBGene00107972
Triose-phosphate Transporter family, and EamA-like transporter family: WBGene00206238, WBGene00273896, WBGene00276940, WBGene00106662, WBGene00107972
Mixed, incl. Reverse transcriptase (RNA-dependent DNA polymerase), and Endonuclease-reverse transcriptase: WBGene00273140, WBGene00273366, WBGene00272928, WBGene00273871, WBGene00274030, WBGene00273767, WBGene00273847, WBGene00274208, WBGene00274619, WBGene00274672, WBGene00275434, WBGene00274666, WBGene00275573, WBGene00276203, WBGene00277425, WBGene00277960, WBGene00279259, WBGene00280238, WBGene00279541, WBGene00279911, WBGene00094179, WBGene00094570
Mixed, incl. Endonuclease-reverse transcriptase , and Positive regulation of adaptive immune response: WBGene00273871, WBGene00274030, WBGene00273847, WBGene00274208, WBGene00274619, WBGene00274672, WBGene00275573, WBGene00277425, WBGene00277960, WBGene00279259, WBGene00280238, WBGene00279541, WBGene00279911, WBGene00094179, WBGene00094570
Mixed, incl. Endonuclease/exonuclease/phosphatase, and Endonuclease-reverse transcriptase: WBGene00274030, WBGene00273847, WBGene00274619, WBGene00275573, WBGene00277960, WBGene00094570
